Organism: Salinimicrobium sediminis. Proteins placed by automatic annotation (unreviewed entries).

Member: mannonate dehydratase (EC 4.2.1.8). Genes: uxuA (SAMN06296241_0830, A0A285X4H6)
  D-mannonate = 2-dehydro-3-deoxy-D-gluconate + H2O [RHEA:20097]
Member: glucuronate isomerase (EC 5.3.1.12). Genes: uxaC (SAMN06296241_0846, A0A285X1Y4)
  aldehydo-D-galacturonate = keto-D-tagaturonate [RHEA:27702]
  D-glucuronate = D-fructuronate [RHEA:13049]

Pathway: pentose and glucuronate interconversion (carbohydrate metabolism) in Salinimicrobium sediminis.
